One subsystem of AGORA2 Acinetobacter guillouiae KCTC 23200, a genome-scale metabolic model of Acinetobacter guillouiae KCTC 23200, version 2.01: 5 reactions and 11 genes.

1. prephenate dehydrogenase, EC 1.3.1.12
   NAD+ + Prephenate -> 3-(4-hydroxyphenyl)pyruvate + CO2 + NADH  (cytosol)
   Genes: TR14_RS10955

2. 4-Hydroxyphenylpyruvate:Oxygen Oxidoreductase, EC 1.13.11.27
   3-(4-hydroxyphenyl)pyruvate + O2 -> CO2 + homogentisate  (cytosol)
   Genes: TR14_RS06635

3. Tyrosine Transaminase, EC 2.6.1.1, 2.6.1.5, 2.6.1.57, 2.6.1.9
   2-Oxoglutarate + L-tyrosine <-> 3-(4-hydroxyphenyl)pyruvate + L-glutamate  (cytosol)
   Genes: (TR14_RS08635 or TR14_RS07265 or TR14_RS07275 or TR14_RS08335 or TR14_RS03565 or TR14_RS02620) or TR14_RS12655 or (unknown gene and TR14_RS15225)

4. PrephenateNADP+ oxidoreductase(decarboxylating), EC 1.3.1.13
   NADP+ + Prephenate -> 3-(4-hydroxyphenyl)pyruvate + CO2 + NADPH  (cytosol)
   Genes: TR14_RS10955

5. Tyramine:Oxygen Oxidoreductase (Deaminating) (Flavin-Containing) (Cytosol), EC 1.4.3.21, 1.4.3.4, 1.4.9.2, 1.4.99.4
   H2O + O2 + Tyramine -> (4-hydroxyphenyl)acetaldehyde + Hydrogen peroxide + Ammonium  (cytosol)
   Genes: TR14_RS03850

Genes: TR14_RS06635, TR14_RS10955, TR14_RS03850, TR14_RS08635, TR14_RS07265, TR14_RS07275, TR14_RS08335, TR14_RS03565, TR14_RS02620, TR14_RS12655, TR14_RS15225

Subsystem: Tyrosine metabolism